Organism: Lolium perenne
Source: MapMan bin assignment (PLAZA 5.0)

Genes assigned to this bin (2):
- V3.Lp_chr3_0G14586
- V3.Lp_chr1_0G18118

MapMan bin: Chromatin organisation > nucleosome remodeling > ISWI chromatin remodeling complexes > ISWI-CRA complex > component RINGLET/RLT
Identifier: 12.4.2.3.1
Parent bin: Chromatin organisation > nucleosome remodeling > ISWI chromatin remodeling complexes > ISWI-CRA complex
